One subsystem of AGORA2 Clostridium stercorarium subsp stercorarium DSM 8532, a genome-scale metabolic model of Clostridium stercorarium subsp stercorarium DSM 8532, version 2.01: 7 reactions and 8 genes.

1. Alanine Racemase, EC 5.1.1.1
   L-alanine ⇌ D-alanine  (cytosol)
   Genes: CLST_RS11735

2. D-alanine--D-alanine ligase (EC 6.3.2.4)
   2 D-alanine + ATP → ADP + D-Alanyl-D-alanine + H+ + phosphate  (cytosol)

3. Argininosuccinate Synthase, EC 6.3.4.5
   L-aspartate + ATP + L-citrulline → AMP + N(omega)-(L-Arginino)succinate + H+ + Diphosphate  (cytosol)
   Genes: CLST_RS06995

4. Argininosuccinate Lyase, EC 4.3.2.1
   N(omega)-(L-Arginino)succinate ⇌ L-arginine + Fumarate  (cytosol)
   Genes: CLST_RS07000

5. Asparagine Synthase (Glutamine-Hydrolysing), EC 6.3.5.4
   L-aspartate + ATP + L-glutamine + H2O → AMP + L-asparagine + L-glutamate + H+ + Diphosphate  (cytosol)
   Genes: CLST_RS08345

6. Aspartate Transaminase, EC 2.6.1.1
   2-Oxoglutarate + L-aspartate ⇌ L-glutamate + Oxaloacetate  (cytosol)
   Genes: CLST_RS04390 or CLST_RS07960

7. asparagine synthetase, EC 6.3.1.1
   L-aspartate + ATP + Ammonium → AMP + L-asparagine + H+ + Diphosphate  (cytosol)
   Genes: CLST_RS08380 or CLST_RS02870

Subsystem: Alanine and aspartate metabolism